Organism: Catenibacillus scindens. Proteins placed by automatic annotation (unreviewed entries).

Member: glycerol-3-phosphate dehydrogenase [NAD(P)(+)] (EC 1.1.1.94); glycerol-3-phosphate dehydrogenase (NAD(+)) (EC 1.1.1.8). Genes: gpsA (HNP82_002629, A0A7W8HBT2)
  sn-glycerol 3-phosphate + NAD(+) = dihydroxyacetone phosphate + NADH + H(+) [RHEA:11092]
  sn-glycerol 3-phosphate + NADP(+) = dihydroxyacetone phosphate + NADPH + H(+) [RHEA:11096]

Pathway: glycerophospholipid metabolism (membrane lipid metabolism) in Catenibacillus scindens.
